Atrazine degradation - Paenibacillus psychroresistens
KEGG pathway ppsc00791
Organism: Paenibacillus psychroresistens (Prokaryotes > Bacteria > Bacilli > Paenibacillus)
The steps and any description are KEGG's general ones. This genome's genes are matched to them by orthology.
Class: Metabolism > Xenobiotics biodegradation and metabolism

Reactions
* Urea => CO2. Urea + H2O <=> CO2 + 2 Ammonia (R00131, EC 3.5.1.5). Catalysed by urease subunit alpha: ureC (EHS13_08065); urease subunit gamma/beta: EHS13_08060.
* Urea => Urea-1-carboxylate. ATP + Urea + HCO3- <=> ADP + Orthophosphate + Urea-1-carboxylate (R00774, EC 6.3.4.6). Catalysed by urea/guanidine carboxylase: uca (EHS13_25940).
* Urea => HCO3-. Urea + 2 H2O <=> HCO3- + 2 Ammonia (R13420, EC 3.5.1.5). Catalysed by urease subunit alpha: ureC; urease subunit gamma/beta: EHS13_08060.
* Biuret => Urea-1-carboxylate. Biuret + H2O <=> Urea-1-carboxylate + Ammonia (R05563, EC 3.5.1.84). Catalysed by biuret amidohydrolase: EHS13_06075, EHS13_06085.
* ATP + Guanidine + HCO3- <=> ADP + Orthophosphate + Carboxyguanidine (R13626, EC 6.3.4.26). Catalysed by urea/guanidine carboxylase: uca.
* Carboxyguanidine + H2O <=> Urea-1-carboxylate + Ammonia (R13628, EC 3.5.1.140). Catalysed by carboxyguanidine deiminase: EHS13_25950; carboxyguanidine deiminase: EHS13_25945.
